Organism: Kluyvera cryocrescens. Proteins placed by automatic annotation (unreviewed entries).

Other members. Genes: gloA (NCTC12993_07728, A0A485D5Y4)

Pathway: methylglyoxal degradation (secondary metabolite metabolism) in Kluyvera cryocrescens.
